Reactions with no subsystem in unclassified Lachnospiraceae (metagenomic species pangenome msp_0496) (part 1 of 3)
Subsystem of Gut microbiome atlas model msp_0496, a genome-scale metabolic model of unclassified Lachnospiraceae (metagenomic species pangenome msp_0496). It holds 490 reactions.

1. Raffinose:raffinose alpha-D-galactosyltransferase (rxn00031), EC 2.4.1.166
   2 Melitose ⇌ Sucrose + 1F-alpha-D-Galactosylraffinose  (cytosol)

2. 4-(4-Deoxy-beta-D-gluc-4-enuronosyl)-D-galacturonate lyase (rxn00047), EC 4.2.2.6
   4-(4-Deoxy-beta-D-gluc-4-enuronosyl)-D-galacturonate → 2 5-Dehydro-4-deoxy-D-glucuronate  (cytosol)

3. Triphosphate phosphohydrolase (rxn00106), EC 3.6.1.25, 3.6.1.1
   Phosphate + PPi → H2O + Triphosphate  (cytosol)

4. ATP:polyphosphate phosphotransferase (rxn00104), EC 2.7.4.1
   ADP + H+ + Triphosphate → ATP + PPi  (cytosol)

5. adenylate kinase (Inorganic triphosphate) (rxn10052), EC 2.7.4.3
   AMP + H+ + Triphosphate ⇌ ADP + PPi  (cytosol)

6. Acetyl-CoA:glycine C-acetyltransferase (rxn00273), EC 2.3.1.29
   CoA + 2-Amino-acetoacetate → Acetyl-CoA + Glycine  (cytosol)

7. Acetyl-CoA:citrate CoA-transferase (rxn00972), EC 2.8.3.10
   Acetyl-CoA + Citrate ⇌ Acetate + (3S)-Citryl-CoA  (cytosol)

8. O-Acetylhomoserine succinate-lyase (adding cysteine) (rxn03382), EC 2.5.1.48
   Selenocysteine + O-Acetylhomoserine ⇌ Acetate + H+ + Selenocystathionine  (cytosol)

9. Acetate:citrate-(pro-3S)-lyase(thiol-form) ligase (AMP-forming) (rxn06694), EC 6.2.1.22
   ATP + Acetate + H+ + Citrate (pro-3S)-lyase (thiol form) ⇌ PPi + AMP + Citrate (pro-3S)-lyase (acetyl form)  (cytosol)

10. Selenocystathionine Lysteine-lyase (deaminating) (rxn03374), EC 4.4.1.1
   H2O + Selenocystathionine ⇌ NH3 + 2-Oxobutyrate + Selenocysteine  (cytosol)

11. (S)-2-Aceto-2-hydroxybutanoate pyruvate-lyase (carboxylating) (rxn03194), EC 2.2.1.6
   2-Oxobutyrate + 2-Hydroxyethyl-ThPP → TPP + 2-Aceto-2-hydroxybutanoate  (cytosol)

12. 2-Acetolactate pyruvate-lyase (carboxylating) (rxn02185), EC 2.2.1.6
   TPP + ALCTT ⇌ Pyruvate + 2-Hydroxyethyl-ThPP  (cytosol)

13. Cystathionine L-homocysteine-lyase (deaminating) (rxn00950), EC 4.4.1.8
   H2O + Cystathionine ⇌ NH3 + Pyruvate + Homocysteine  (cytosol)

14. pyruvate:[dihydrolipoyllysine-residue (rxn01242), EC 1.2.4.1
   Pyruvate + H+ + Lipoamide → CO2 + S-Acetyldihydrolipoamide  (cytosol)

15. (2S)-2-{[1-(R)-carboxyethyl]amino}pentanoate dehydrogenase (NAD+, (rxn02650), EC 1.5.1.28
   NADH + Pyruvate + H+ + L-Norvaline → H2O + NAD + (2S)-2-{[1-(R)-Carboxyethyl]amino}pentanoate  (cytosol)

16. rxn05938, EC 1.2.7.1
   CoA + Pyruvate + Oxidizedferredoxin → CO2 + Acetyl-CoA + H+ + Reducedferredoxin  (cytosol)

17. Acetyl-CoA:maltose O-acetyltransferase (rxn01133), EC 2.3.1.79
   Acetyl-CoA + Maltose → CoA + Acetyl-maltose  (cytosol)

18. Acyl-CoA:beta-D-galactoside 6-acetyltransferase (rxn06190), EC 2.3.1.18
   Acetyl-CoA + beta-D-Galactoside → CoA + 6-Acetyl-beta-D-galactoside  (cytosol)

19. Acetyl-CoA:2-deoxystreptamine-antibiotic N3'-acetyltransferase (rxn06660), EC 2.3.1.81
   Acetyl-CoA + 2-Deoxystreptamine antibiotic → CoA + N3'-Acetyl-2-deoxystreptamine antibiotic  (cytosol)

20. Acetyl-CoA:carbon-dioxide ligase (ADP-forming) (rxn06673), EC 6.4.1.2
   Acetyl-CoA + Carboxybiotin-carboxyl-carrier protein → Malonyl-CoA + Holo-[carboxylase]  (cytosol)

21. Biomass_Bacteria
   54.613 H2O + 59.98 ATP + 0.001787 NAD + 4.5e-05 NADH + 0.000335 NADPH + 0.000112 NADP + 0.000168 CoA + 0.01128 NH3 + 0.000223 FAD + 0.000223 Pyridoxal phosphate + 0.000223 S-Adenosyl-L-methionine + 0.000279 Acetyl-CoA + 0.2557 L-Glutamate + 0.000223 Heme + 0.003008 Mn2+ + 0.5953 Glycine + 0.003008 Zn2+ + 0.4991 L-Alanine + 0.2091 GTP + 0.3334 L-Lysine + 0.2342 L-Aspartate + 0.000223 GSH + 0.00376 Sulfate + 0.2874 L-Arginine + 0.1298 CTP + 0.2557 L-Glutamine + 0.2097 L-Serine + 0.000223 TPP + 0.003008 Cu2+ + 0.1493 L-Methionine + 0.1401 UTP + 0.004512 Ca2+ + 0.05523 L-Tryptophan + 0.18 L-Phenylalanine + 0.134 L-Tyrosine + 3.1e-05 Malonyl-CoA + 9.8e-05 Succinyl-CoA + 0.08899 L-Cysteine + 0.000223 Tetrahydrofolate + 0.004512 Cl- + 0.4378 L-Leucine + 0.02481 dATP + 0.03327 Putrescine + 0.0921 L-Histidine + 0.000223 5-10-Methylenetetrahydrofolate + 0.2148 L-Proline + 0.2342 L-Asparagine + 0.003008 Co2+ + 0.4119 L-Valine + 0.2465 L-Threonine + 0.000223 10-Formyltetrahydrofolate + 0.000223 Chorismate + 0.000223 Riboflavin + 0.02561 dGTP + 0.007519 Mg + 0.006744 Spermidine + 0.2823 L-Isoleucine + 0.000223 5-Methyltetrahydrofolate + 0.02561 dCTP + 0.02481 TTP + 0.000223 Siroheme + 5.5e-05 Bactoprenyl diphosphate + 0.006767 Fe2+ + 0.006767 fe3 + 0.001345 two linked disacharide tripeptide murein units (uncrosslinked, middle of chain) + 0.000605 two disacharide linked murein units, tripeptide crosslinked tetrapeptide (A2pm->D-ala) (middle of chain) + 0.005381 two linked disacharide tetrapeptide murein units (uncrosslinked, middle of chain) + 0.005448 two disacharide linked murein units, tetrapeptide corsslinked tetrapeptide (A2pm->D-ala) (middle of chain) + 0.000673 three disacharide linked murein units (tetrapeptide crosslinked tetrapeptide (A2pm->D-ala) & tetrapeptide corsslinked tetrapeptide (A2pm->D-ala)) (middle of chain) → 59.81 ADP + 58.8062 Phosphate + 0.7498 PPi + 59.81 H+ + Biomass  (cytosol)

22. biotin-carboxyl-carrier-protein:carbon-dioxide ligase (ADP-forming) (rxn06672), EC 6.3.4.14
   ATP + H2CO3 + Holo-[carboxylase] ⇌ ADP + Phosphate + H+ + Carboxybiotin-carboxyl-carrier protein  (cytosol)

23. Acetyl-CoA:S-substituted L-cysteine N-acetyltransferase (rxn06824), EC 2.3.1.80
   Acetyl-CoA + R-S-Alanine → CoA + Mercapturonate  (cytosol)

24. D-glucose O-acetyltransferase (rxn08607), EC 2.3.1.79
   Acetyl-CoA + D-Glucose → CoA + 6-Acetyl-D-glucose  (cytosol)

25. Acetyl-CoA:histone acetyltransferase (rxn11984), EC 2.3.1.48
   Acetyl-CoA + Histone-L-lysine → CoA + Acetylhistone  (cytosol)

26. acetyl-CoA:phosphinothricin N-acetyltransferase (rxn14279), EC 2.3.1.183
   Acetyl-CoA + Phosphinothricin ⇌ CoA + N-Acetylphinothricin  (cytosol)

27. L-Glutamate:ferredoxin oxidoreductase (transaminating) (rxn05760), EC 1.4.7.1
   2 L-Glutamate + Oxidizedferredoxin ⇌ 2-Oxoglutarate + L-Glutamine + 2 H+ + Reducedferredoxin  (cytosol)

28. 4-Hydroxy-L-glutamate:2-oxoglutarate aminotransferase (rxn02339), EC 2.6.1.23, 2.6.1.1
   2-Oxoglutarate + 4-Hydroxy-L-glutamate ⇌ L-Glutamate + 4-Hydroxy-2-oxoglutarate  (cytosol)

29. 10-Formyltetrahydrofolate:L-glutamate ligase (ADP-forming) (rxn01210), EC 6.3.2.12, 6.3.2.17
   ATP + L-Glutamate + 10-Formyltetrahydrofolate → ADP + Phosphate + H+ + 10-Formyl-THF-L-glutamate  (cytosol)

30. 10-Formyltetrahydrofolyl L-glutamate:L-glutamate gamma-ligase (rxn06882), EC 6.3.2.17
   ATP + L-Glutamate + 10-Formyl-THF-L-glutamate → ADP + Phosphate + H+ + 10-Formyl-THF-polyglutamate  (cytosol)

31. Oxalosuccinate:NADP+ oxidoreductase (decarboxylating) (rxn05794), EC 1.1.1.42
   NADPH + CO2 + 2-Oxoglutarate → NADP + 2 H+ + Oxalosuccinate  (cytosol)

32. 2-oxoglutarate synthase (rev) (rxn05939), EC 1.2.7.3
   CO2 + H+ + Succinyl-CoA + Reducedferredoxin ⇌ CoA + 2-Oxoglutarate + Oxidizedferredoxin  (cytosol)

33. rxn11732, EC 1.1.1.95
   NADH + 2-Oxoglutarate + H+ → NAD + 2-Hydroxyglutarate  (cytosol)

34. Reduced ferredoxin:H+ oxidoreductase (rxn05759), EC 1.12.7.2
   2 Oxidizedferredoxin + H2 → 2 H+ + 2 Reducedferredoxin  (cytosol)

35. Hydrogen-sulfide:ferredoxin oxidoreductase (rxn05902), EC 1.8.7.1
   7 H+ + Sulfite + 3 Reducedferredoxin → 3 H2O + H2S + 3 Oxidizedferredoxin  (cytosol)

36. Ferredoxin:NADP+ oxidoreductase (rxn05937), EC 1.18.1.2
   NADP + H+ + Reducedferredoxin ⇌ NADPH + Oxidizedferredoxin  (cytosol)

37. 2-oxobutanoate:ferredoxin 2-oxidoreductase (CoA-propionylating) (rxn05940), EC 1.2.7.1, 1.2.7.2
   CoA + 2-Oxobutyrate + Oxidizedferredoxin ⇌ CO2 + H+ + Propionyl-CoA + Reducedferredoxin  (cytosol)

38. 3-(indol-3-yl)pyruvate:ferredoxin oxidoreductase (rxn07193), EC 1.2.7.8
   CO2 + H+ + S-2-(Indol-3-yl)acetyl-CoA + Reducedferredoxin → CoA + Indolepyruvate + Oxidizedferredoxin  (cytosol)

39. Hydrogen-sulfide:ferredoxin oxidoreductase (rxn11987), EC 1.8.7.1
   3 H2O + Selenide + 6 Oxidizedferredoxin ⇌ 6 H+ + Selenite + 6 Reducedferredoxin  (cytosol)

40. AMP,sulfite:(acceptor) oxidoreductase (rxn03371), EC 1.8.99.2
   AMP + Cytochrome c3+ + Selenite → 2 H+ + Cytochrome c2+ + Adenylylselenate  (cytosol)

41. AMP,sulfite:(acceptor) oxidoreductase (rxn13994), EC 1.8.99.2
   2 Cytochrome c2+ + Adenylylselenate → AMP + 2 Cytochrome c3+ + Selenite  (cytosol)

42. ATP:adenylylsulfate 3'-phosphotransferase (rxn03372), EC 2.7.1.25
   ATP + Adenylylselenate ⇌ ADP + H+ + 3'-Phosphoadenylylselenate  (cytosol)

43. Phosphoenolpyruvate:protein-L-histidine N-pros-phosphotransferase (rxn06200), EC 2.7.3.9
   Pyruvate + H+ + Protein N-pros-phosphohistidine → Phosphoenolpyruvate + Protein histidine  (cytosol)

44. CTP:pyruvate O2-phosphotransferase (rxn00411), EC 2.7.1.40
   Phosphoenolpyruvate + CDP → Pyruvate + CTP  (cytosol)

45. PDH2 (rxn10951), EC 1.2.7.1
   CoA + Pyruvate + FMN + H+ → CO2 + Acetyl-CoA + FMNH2  (cytosol)

46. TMDSf (rxn11007), EC 2.1.1.45
   5-10-Methylenetetrahydrofolate + dUMP + FMNH2 ⇌ FMN + Tetrahydrofolate + dTMP  (cytosol)

47. 5,6,7,8-Tetrahydrofolate:NAD+ oxidoreductase (rxn00685), EC 1.5.1.3
   NAD + Tetrahydrofolate → NADH + 3 H+ + Folate  (cytosol)

48. 5,6,7,8-Tetrahydrofolate:NADP+ oxidoreductase (rxn00687), EC 1.5.1.3
   NADP + Tetrahydrofolate → NADPH + 3 H+ + Folate  (cytosol)

49. Hypothetical enzyme (rxn13147)
   H2O + Pyruvate + Glyceraldehyde3-phosphate → Phosphate + CO2 + 1-Deoxy-D-xylulose  (cytosol)

50. thiazole synthesis from xylulose (rxn10816)
   L-Tyrosine + L-Cysteine + 1-Deoxy-D-xylulose → H2O + CO2 + NH3 + Pyruvate + 2 H+ + 4-Methyl-5--2-hydroxyethyl-thiazole + 4-Hydroxy-benzylalcohol  (cytosol)

51. rxn90004, EC 2.7.1.40
   Pyruvate + dCTP ⇌ Phosphoenolpyruvate + dCDP  (cytosol)

52. UTP:pyruvate O2-phosphotransferase (rxn00460), EC 2.7.1.40
   UDP + Phosphoenolpyruvate → Pyruvate + UTP  (cytosol)

53. rxn90005, EC 2.7.1.40
   Pyruvate + TTP ⇌ Phosphoenolpyruvate + dTDP  (cytosol)

54. ITP:pyruvate O2-phosphotransferase (rxn00517), EC 2.7.1.40
   Phosphoenolpyruvate + IDP → Pyruvate + ITP  (cytosol)

55. ITP:D-fructose-6-phosphate 1-phosphotransferase (rxn00557), EC 2.7.1.11
   ITP + D-fructose-6-phosphate → IDP + D-fructose-1,6-bisphosphate  (cytosol)

56. adentylate kinase (ITP) (rxn08067), EC 2.7.4.3
   AMP + ITP ⇌ ADP + IDP  (cytosol)

57. ITP:Sedoheptulose 7-phosphate 1-phosphotransferase (rxn01348), EC 2.7.1.11
   ITP + Sedoheptulose7-phosphate → IDP + Sedoheptulose 1,7-bisphosphate  (cytosol)

58. N-Acylneuraminate 9-phosphate pyruvate-lyase (rxn06239), EC 2.5.1.57
   H2O + Phosphoenolpyruvate + N-Acyl-D-mannosamine 6-phosphate → Phosphate + H+ + N-Acylneuraminate 9-phosphate  (cytosol)

59. UTP:D-fructose-6-phosphate 1-phosphotransferase (rxn00556), EC 2.7.1.11
   UTP + D-fructose-6-phosphate → UDP + D-fructose-1,6-bisphosphate  (cytosol)

60. UTP:Sedoheptulose 7-phosphate 1-phosphotransferase (rxn01347), EC 2.7.1.11
   UTP + Sedoheptulose7-phosphate → UDP + Sedoheptulose 1,7-bisphosphate  (cytosol)

61. UDP-N-acetylglucosamine diphosphorylase (rxn09486), EC 2.7.7.23
   UTP + N-Acetyl-D-glucosamine1-phosphate ⇌ PPi + UDP-N-acetyl-D-galactosamine  (cytosol)

62. UDP-N-acetyl-D-galactosamine pyrophosphohydrolase (periplasm) (rxn09340), EC 3.6.1.45
   H2O + UDP-N-acetyl-D-galactosamine → UMP + N-Acetyl-D-galactosamine 1-phosphate  (cytosol)

63. UDPMurAc(oyl-L-Ala-D-gamma-Glu-L-Lys-D-Ala-D-Ala):undecaprenyl- (rxn03902), EC 2.7.8.13
   Undecaprenylphosphate + UDP-N-acetylmuramoyl-L-alanyl-D-glutamyl-L-lysyl-D-alanyl-D-alanine ⇌ UMP + N-acetylmuramoyl-L-alanyl-D-glutamyl-L-lysyl-D-alanyl-D-alanine-diphosphoundecaprenol  (cytosol)

64. UDP-N-acetylglucosamine-N-acetylmuramyl-(pentapeptide)pyrophosphoryl-undecaprenol N-acetylglucosamine transferase (rxn03405), EC 2.4.1.227
   UDP-N-acetylglucosamine + N-acetylmuramoyl-L-alanyl-D-glutamyl-L-lysyl-D-alanyl-D-alanine-diphosphoundecaprenol ⇌ UDP + Undecaprenyl-diphospho-N-acetylmuramoyl-(N-acetylglucosamine)-L-alanyl-D-glutamyl-L-lysyl-D-alanyl-D-alanine  (cytosol)

65. Undecaprenyl-diphospho-N-acetylmuramoyl-(N-acetylglucosamine)- (rxn03406), EC 6.3.1.2
   ATP + NH3 + Undecaprenyl-diphospho-N-acetylmuramoyl-(N-acetylglucosamine)-L-alanyl-D-glutamyl-L-lysyl-D-alanyl-D-alanine → ADP + Phosphate + H+ + Undecaprenyl-diphospho-N-acetylmuramoyl-(N-acetylglucosamine)-L-alanyl-D-glutaminyl-L-lysyl-D-alanyl-D-alanine  (cytosol)

66. N-acetyl-D-galactosamine 1-phosphatase (periplasm) (rxn08035), EC 3.1.3.10
   H2O + N-Acetyl-D-galactosamine 1-phosphate → Phosphate + H+ + N-Acetyl-D-chondrosamine  (cytosol)

67. 4-hydroxy-benzyl-alcohol dehydrogenase (rxn12239)
   NAD + 4-Hydroxy-benzylalcohol ⇌ NADH + H+ + p-Hydroxybenzaldehyde  (cytosol)

68. CTP:D-fructose-6-phosphate 1-phosphotransferase (rxn00554), EC 2.7.1.11
   CTP + D-fructose-6-phosphate → CDP + D-fructose-1,6-bisphosphate  (cytosol)

69. CTP:Sedoheptulose 7-phosphate 1-phosphotransferase (rxn01346), EC 2.7.1.11
   CTP + Sedoheptulose7-phosphate → CDP + Sedoheptulose 1,7-bisphosphate  (cytosol)

70. CTP:N-acylneuraminate cytidylyltransferase (rxn01892), EC 2.7.7.43
   CTP + N-Acylneuraminate → PPi + CMP-N-acylneuraminate  (cytosol)

71. CDP-diacylglycerol synthetase (n-C12:0) (rxn08306), EC 2.7.7.41
   CTP + 1,2-didodecanoyl-sn-glycerol 3-phosphate ⇌ PPi + CDP-1,2-didodecanoylglycerol  (cytosol)

72. Phosphatidylglycerol synthase (n-C12:0) (rxn09108), EC 2.7.8.5
   Glycerol-3-phosphate + CDP-1,2-didodecanoylglycerol ⇌ CMP + Phosphatidylglycerophosphate didodecanoyl  (cytosol)

73. phosphatidylglycerol phosphate phosphatase (n-C14:0) (rxn09101), EC 3.1.3.27
   H2O + Phosphatidylglycerophosphate didodecanoyl → Phosphate + H+ + Phosphatidylglycerol didodecanoyl  (cytosol)

74. Phosphatidylserine syntase (n-C12:0) (rxn09205), EC 2.7.8.8
   L-Serine + CDP-1,2-didodecanoylglycerol → CMP + H+ + phosphatidylserine didodecanoyl  (cytosol)

75. Phosphatidylserine decarboxylase (n-C12:0) (rxn09197), EC 4.1.1.65
   2 H+ + phosphatidylserine didodecanoyl ⇌ CO2 + phosphatidylethanolamine didodecanoyl  (cytosol)

76. CDP-diacylglycerol synthetase (n-C14:0) (rxn08307), EC 2.7.7.41
   CTP + 1,2-ditetradecanoyl-sn-glycerol 3-phosphate ⇌ PPi + CDP-1,2-ditetradecanoylglycerol  (cytosol)

77. Phosphatidylglycerol synthase (n-C14:0) (rxn09109), EC 2.7.8.5
   Glycerol-3-phosphate + CDP-1,2-ditetradecanoylglycerol ⇌ CMP + Phosphatidylglycerophosphate ditetradecanoyl  (cytosol)

78. phosphatidylglycerol phosphate phosphatase (n-C14:0) (rxn09102), EC 3.1.3.27
   H2O + Phosphatidylglycerophosphate ditetradecanoyl → Phosphate + H+ + Phosphatidylglycerol ditetradecanoyl  (cytosol)

79. Phosphatidylserine syntase (n-C14:0) (rxn09206), EC 2.7.8.8
   L-Serine + CDP-1,2-ditetradecanoylglycerol → CMP + H+ + phosphatidylserine ditetradecanoyl  (cytosol)

80. Phosphatidylserine decarboxylase (n-C14:0) (rxn09198), EC 4.1.1.65
   2 H+ + phosphatidylserine ditetradecanoyl ⇌ CO2 + phosphatidylethanolamine ditetradecanoyl  (cytosol)

81. CDP-diacylglycerol synthetase (n-C14:1) (rxn08308), EC 2.7.7.41
   CTP + 1,2-ditetradec-7-enoyl-sn-glycerol 3-phosphate ⇌ PPi + CDP-1,2-ditetradec-7-enoylglycerol  (cytosol)

82. Phosphatidylglycerol synthase (n-C14:1) (rxn09110), EC 2.7.8.5
   Glycerol-3-phosphate + CDP-1,2-ditetradec-7-enoylglycerol ⇌ CMP + Phosphatidylglycerophosphate ditetradec-7-enoyl  (cytosol)

83. phosphatidylglycerol phosphate phosphatase (n-C14:1) (rxn09103), EC 3.1.3.27
   H2O + Phosphatidylglycerophosphate ditetradec-7-enoyl → Phosphate + H+ + Phosphatidylglycerol ditetradec-7-enoyl  (cytosol)

84. Phosphatidylserine syntase (n-C14:1) (rxn09207), EC 2.7.8.8
   L-Serine + CDP-1,2-ditetradec-7-enoylglycerol → CMP + H+ + phosphatidylserine ditetradec-7-enoyl  (cytosol)

85. Phosphatidylserine decarboxylase (n-C14:1) (rxn09199), EC 4.1.1.65
   2 H+ + phosphatidylserine ditetradec-7-enoyl ⇌ CO2 + phosphatidylethanolamine ditetradec-7-enoyl  (cytosol)

86. CDP-diacylglycerol synthetase (n-C16:0) (rxn08309), EC 2.7.7.41
   CTP + 1,2-dihexadecanoyl-sn-glycerol 3-phosphate ⇌ PPi + CDP-1,2-dihexadecanoylglycerol  (cytosol)

87. Phosphatidylglycerol synthase (n-C16:0) (rxn09111), EC 2.7.8.5
   Glycerol-3-phosphate + CDP-1,2-dihexadecanoylglycerol → CMP + Phosphatidylglycerophosphate dihexadecanoyl  (cytosol)

88. phosphatidylglycerol phosphate phosphatase (n-C16:0) (rxn09104), EC 3.1.3.27
   H2O + Phosphatidylglycerophosphate dihexadecanoyl → Phosphate + H+ + Phosphatidylglycerol dihexadecanoyl  (cytosol)

89. Phosphatidylserine syntase (n-C16:0) (rxn09208), EC 2.7.8.8
   L-Serine + CDP-1,2-dihexadecanoylglycerol → CMP + H+ + phosphatidylserine dihexadecanoyl  (cytosol)

90. Phosphatidylserine decarboxylase (n-C16:0) (rxn09200), EC 4.1.1.65
   2 H+ + phosphatidylserine dihexadecanoyl ⇌ CO2 + phosphatidylethanolamine dihexadecanoyl  (cytosol)

91. CDP-diacylglycerol synthetase (n-C16:1) (rxn08310), EC 2.7.7.41
   CTP + 1,2-dihexadec-9-enoyl-sn-glycerol 3-phosphate ⇌ PPi + CDP-1,2-dihexadec-9-enoylglycerol  (cytosol)

92. Phosphatidylglycerol synthase (n-C16:1) (rxn09112), EC 2.7.8.5
   Glycerol-3-phosphate + CDP-1,2-dihexadec-9-enoylglycerol ⇌ CMP + Phosphatidylglycerophosphate dihexadec-9-enoyl  (cytosol)

93. phosphatidylglycerol phosphate phosphatase (n-C16:1) (rxn09105), EC 3.1.3.27
   H2O + Phosphatidylglycerophosphate dihexadec-9-enoyl → Phosphate + H+ + Phosphatidylglycerol dihexadec-9-enoyl  (cytosol)

94. Phosphatidylserine syntase (n-C16:1) (rxn09209), EC 2.7.8.8
   L-Serine + CDP-1,2-dihexadec-9-enoylglycerol → CMP + H+ + phosphatidylserine dihexadec-9-enoyl  (cytosol)

95. Phosphatidylserine decarboxylase (n-C16:1) (rxn09201), EC 4.1.1.65
   2 H+ + phosphatidylserine dihexadec-9-enoyl ⇌ CO2 + phosphatidylethanolamine dihexadec-9enoyl  (cytosol)

96. CDP-diacylglycerol synthetase (n-C18:0) (rxn08311), EC 2.7.7.41
   CTP + 1,2-dioctadecanoyl-sn-glycerol 3-phosphate ⇌ PPi + CDP-1,2-dioctadecanoylglycerol  (cytosol)

97. Phosphatidylglycerol synthase (n-C18:0) (rxn09113), EC 2.7.8.5
   Glycerol-3-phosphate + CDP-1,2-dioctadecanoylglycerol ⇌ CMP + Phosphatidylglycerophosphate dioctadecanoyl  (cytosol)

98. phosphatidylglycerol phosphate phosphatase (n-C18:0) (rxn09106), EC 3.1.3.27
   H2O + Phosphatidylglycerophosphate dioctadecanoyl → Phosphate + H+ + Phosphatidylglycerol dioctadecanoyl  (cytosol)

99. Phosphatidylserine syntase (n-C18:0) (rxn09210), EC 2.7.8.8
   L-Serine + CDP-1,2-dioctadecanoylglycerol → CMP + H+ + phosphatidylserine dioctadecanoyl  (cytosol)

100. Phosphatidylserine decarboxylase (n-C18:0) (rxn09202), EC 4.1.1.65
   2 H+ + phosphatidylserine dioctadecanoyl ⇌ CO2 + phosphatidylethanolamine dioctadecanoyl  (cytosol)

101. CDP-diacylglycerol synthetase (n-C18:1) (rxn08312), EC 2.7.7.41
   CTP + 1,2-dioctadec-11-enoyl-sn-glycerol 3-phosphate ⇌ PPi + CDP-1,2-dioctadec-11-enoylglycerol  (cytosol)

102. Phosphatidylglycerol synthase (n-C18:1) (rxn09114), EC 2.7.8.5
   Glycerol-3-phosphate + CDP-1,2-dioctadec-11-enoylglycerol ⇌ CMP + Phosphatidylglycerophosphate dioctadec-11-enoyl  (cytosol)

103. phosphatidylglycerol phosphate phosphatase (n-C18:1) (rxn09107), EC 3.1.3.27
   H2O + Phosphatidylglycerophosphate dioctadec-11-enoyl → Phosphate + H+ + Phosphatidylglycerol dioctadec-11-enoyl  (cytosol)

104. Phosphatidylserine syntase (n-C18:1) (rxn09211), EC 2.7.8.8
   L-Serine + CDP-1,2-dioctadec-11-enoylglycerol → CMP + H+ + phosphatidylserine dioctadec-11-enoyl  (cytosol)

105. Phosphatidylserine decarboxylase (n-C18:1) (rxn09203), EC 4.1.1.65
   2 H+ + phosphatidylserine dioctadec-11-enoyl ⇌ CO2 + phosphatidylethanolamine dioctadec-11-enoyl  (cytosol)

106. ribonucleoside-triphosphate reductase (CTP) (flavodoxin) (rxn09237)
   CTP + flavodoxin (reduced) ⇌ H2O + dCTP + flavodoxin (oxidized)  (cytosol)

107. flavodoxin reductase (NADPH) (rxn08519), EC 1.18.1.2
   NADPH + H+ + flavodoxin (oxidized) ⇌ NADP + flavodoxin (reduced)  (cytosol)

108. ribonucleoside-triphosphate reductase (ATP) (flavodoxin) (rxn09235)
   ATP + flavodoxin (reduced) ⇌ H2O + dATP + flavodoxin (oxidized)  (cytosol)

109. rxn90003, EC 2.7.2.3
   H+ + dATP + 3-Phosphoglycerate ⇌ dADP + 1,3-Bisphospho-D-glycerate  (cytosol)

110. rxn90002, EC 2.7.2.3
   H+ + 3-Phosphoglycerate + dGTP ⇌ 1,3-Bisphospho-D-glycerate + dGDP  (cytosol)

111. mevalonate kinase (ctp) (rxn09616), EC 2.7.1.36
   CTP + Mevalonic acid → CDP + 5-phosphomevalonate  (cytosol)

112. phosphopantothenate-cysteine ligase (rxn10003), EC 6.3.2.5
   CTP + L-Cysteine + 4-phosphopantothenate → Phosphate + H+ + CDP + (R)-4'-Phosphopantothenoyl-L-cysteine  (cytosol)

113. isoheptadecanoyl-phosphatidate cytidylyltransferase (rxn10220), EC 2.7.7.41
   CTP + 1,2-diisoheptadecanoyl-sn-glycerol 3-phosphate ⇌ PPi + CDP-1,2-diisoheptadecanoylglycerol  (cytosol)

114. isoheptadecanoyl-CDPdiacylglycerol-serine O-phosphatidyltransferase (rxn10226), EC 2.7.8.8
   L-Serine + CDP-1,2-diisoheptadecanoylglycerol → CMP + H+ + Diisoheptadecanoylphosphatidylserine  (cytosol)

115. isoheptadecanoyl-CDPdiacylglycerol:sn-glycerol-3-phosphate 3-phosphatidyltransferase (rxn10259), EC 2.7.8.5
   Glycerol-3-phosphate + CDP-1,2-diisoheptadecanoylglycerol → CMP + Diisoheptadecanoylphosphatidylglycerophosphate  (cytosol)

116. isoheptadecanoyl-Phosphatidylglycerophosphate phosphohydrolase (rxn10265), EC 3.1.3.27
   H2O + Diisoheptadecanoylphosphatidylglycerophosphate → Phosphate + H+ + Diisoheptadecanoylphosphatidylglycerol  (cytosol)

117. anteisoheptadecanoyl-phosphatidate cytidylyltransferase (rxn10221), EC 2.7.7.41
   CTP + 1,2-dianteisoheptadecanoyl-sn-glycerol 3-phosphate ⇌ PPi + CDP-1,2-dianteisoheptadecanoylglycerol  (cytosol)

118. anteisoheptadecanoyl-CDPdiacylglycerol-serine O-phosphatidyltransferase (rxn10227), EC 2.7.8.8
   L-Serine + CDP-1,2-dianteisoheptadecanoylglycerol → CMP + H+ + Dianteisoheptadecanoylphosphatidylserine  (cytosol)

119. anteisoheptadecanoyl-CDPdiacylglycerol:sn-glycerol-3-phosphate 3-phosphatidyltransferase (rxn10260), EC 2.7.8.5
   Glycerol-3-phosphate + CDP-1,2-dianteisoheptadecanoylglycerol → CMP + Dianteisoheptadecanoylphosphatidylglycerophosphate  (cytosol)

120. anteisoheptadecanoyl-Phosphatidylglycerophosphate phosphohydrolase (rxn10266), EC 3.1.3.27
   H2O + Dianteisoheptadecanoylphosphatidylglycerophosphate → Phosphate + H+ + Dianteisoheptadecanoylphosphatidylglycerol  (cytosol)

121. isotetradecanoyl-phosphatidate cytidylyltransferase (rxn10222), EC 2.7.7.41
   CTP + 1,2-diisotetradecanoyl-sn-glycerol 3-phosphate ⇌ PPi + CDP-1,2-diisotetradecanoylglycerol  (cytosol)

122. isotetradecanoyl-CDPdiacylglycerol-serine O-phosphatidyltransferase (rxn10228), EC 2.7.8.8
   L-Serine + CDP-1,2-diisotetradecanoylglycerol → CMP + H+ + Diisotetradecanoylphosphatidylserine  (cytosol)

123. isotetradecanoyl-CDPdiacylglycerol:sn-glycerol-3-phosphate 3-phosphatidyltransferase (rxn10261), EC 2.7.8.5
   Glycerol-3-phosphate + CDP-1,2-diisotetradecanoylglycerol → CMP + Diisotetradecanoylphosphatidylglycerophosphate  (cytosol)

124. isotetradecanoyl-Phosphatidylglycerophosphate phosphohydrolase (rxn10267), EC 3.1.3.27
   H2O + Diisotetradecanoylphosphatidylglycerophosphate → Phosphate + H+ + Diisotetradecanoylphosphatidylglycerol  (cytosol)

125. isopentadecanoyl-phosphatidate cytidylyltransferase (rxn10223), EC 2.7.7.41
   CTP + 1,2-diisopentadecanoyl-sn-glycerol 3-phosphate ⇌ PPi + CDP-1,2-diisopentadecanoylglycerol  (cytosol)

126. isopentadecanoyl-CDPdiacylglycerol-serine O-phosphatidyltransferase (rxn10229), EC 2.7.8.8
   L-Serine + CDP-1,2-diisopentadecanoylglycerol → CMP + H+ + Diisopentadecanoylphosphatidylserine  (cytosol)

127. isopentadecanoyl-CDPdiacylglycerol:sn-glycerol-3-phosphate 3-phosphatidyltransferase (rxn10262), EC 2.7.8.5
   Glycerol-3-phosphate + CDP-1,2-diisopentadecanoylglycerol → CMP + Diisopentadecanoylphosphatidylglycerophosphate  (cytosol)

128. isopentadecanoyl-Phosphatidylglycerophosphate phosphohydrolase (rxn10268), EC 3.1.3.27
   H2O + Diisopentadecanoylphosphatidylglycerophosphate → Phosphate + H+ + Diisopentadecanoylphosphatidylglycerol  (cytosol)

129. anteisopentadecanoyl-phosphatidate cytidylyltransferase (rxn10224), EC 2.7.7.41
   CTP + 1,2-dianteisopentadecanoyl-sn-glycerol 3-phosphate ⇌ PPi + CDP-1,2-dianteisopentadecanoylglycerol  (cytosol)

130. anteisopentadecanoyl-CDPdiacylglycerol-serine O-phosphatidyltransferase (rxn10230), EC 2.7.8.8
   L-Serine + CDP-1,2-dianteisopentadecanoylglycerol → CMP + H+ + Dianteisopentadecanoylphosphatidylserine  (cytosol)

131. anteisopentadecanoyl-CDPdiacylglycerol:sn-glycerol-3-phosphate 3-phosphatidyltransferase (rxn10263), EC 2.7.8.5
   Glycerol-3-phosphate + CDP-1,2-dianteisopentadecanoylglycerol → CMP + Dianteisopentadecanoylphosphatidylglycerophosphate  (cytosol)

132. anteisopentadecanoyl-Phosphatidylglycerophosphate phosphohydrolase (rxn10269), EC 3.1.3.27
   H2O + Dianteisopentadecanoylphosphatidylglycerophosphate → Phosphate + H+ + Dianteisopentadecanoylphosphatidylglycerol  (cytosol)

133. isohexadecanoyl-phosphatidate cytidylyltransferase (rxn10225), EC 2.7.7.41
   CTP + 1,2-diisohexadecanoyl-sn-glycerol 3-phosphate ⇌ PPi + CDP-1,2-diisohexadecanoylglycerol  (cytosol)

134. isohexadecanoyl-CDPdiacylglycerol-serine O-phosphatidyltransferase (rxn10231), EC 2.7.8.8
   L-Serine + CDP-1,2-diisohexadecanoylglycerol → CMP + H+ + Diisohexadecanoylphosphatidylserine  (cytosol)

135. isohexadecanoyl-CDPdiacylglycerol:sn-glycerol-3-phosphate 3-phosphatidyltransferase (rxn10264), EC 2.7.8.5
   Glycerol-3-phosphate + CDP-1,2-diisohexadecanoylglycerol → CMP + Diisohexadecanoylphosphatidylglycerophosphate  (cytosol)

136. isohexadecanoyl-Phosphatidylglycerophosphate phosphohydrolase (rxn10270), EC 3.1.3.27
   H2O + Diisohexadecanoylphosphatidylglycerophosphate → Phosphate + H+ + Diisohexadecanoylphosphatidylglycerol  (cytosol)

137. D-xylulose-5-phosphate:thiamin diphosphate (rxn04676), EC 2.2.1.1, 2.2.1.3
   TPP + D-Xylulose5-phosphate ⇌ Glyceraldehyde3-phosphate + 2-(1,2-Dihydroxyethyl)-TPP  (cytosol)

138. D-Sedoheptulose-7-phosphate:thiamin diphosphate (rxn04678), EC 2.2.1.1
   TPP + Sedoheptulose7-phosphate ⇌ ribose-5-phosphate + 2-(1,2-Dihydroxyethyl)-TPP  (cytosol)

139. Glycodeoxycholate amidohydrolase (rxn03094), EC 3.5.1.24
   H2O + Glycodeoxycholate ⇌ Glycine + Deoxycholate  (cytosol)

140. Taurodeoxycholate amidohydrolase (rxn03095), EC 3.5.1.24
   H2O + Taurodeoxycholate ⇌ Taurine + Deoxycholate  (cytosol)

141. D-Glucose-6-phosphate ketol-isomerase (rxn00558), EC 5.3.1.9
   D-glucose-6-phosphate ⇌ D-fructose-6-phosphate  (cytosol)

142. Pyrophosphate:D-fructose-6-phosphate 1-phosphotransferase (rxn00551), EC 2.7.1.90
   PPi + D-fructose-6-phosphate → Phosphate + H+ + D-fructose-1,6-bisphosphate  (cytosol)

143. D-Mannose-6-phosphate ketol-isomerase (rxn00559), EC 5.3.1.8
   D-mannose-6-phosphate ⇌ D-fructose-6-phosphate  (cytosol)

144. trans-1,2-dihydrobenzene-1,2-diol:NADP+ oxidoreductase (rxn00585), EC 1.3.1.20
   NADP + trans-1,2-Dihydrobenzene-1,2-diol → NADPH + H+ + Catechol  (cytosol)

145. Glycerophosphodiester glycerophosphohydrolase (rxn00622), EC 3.1.4.46
   H2O + Glycerophosphodiester → Alcohol + Glycerol-3-phosphate  (cytosol)

146. thiol-containing-reductant:hydroperoxide oxidoreductase (rxn12013), EC 1.11.1.15
   H2O + Alcohol + R-S-S-R → 2 RSH + ROOH  (cytosol)

147. thiol-containing-reductant:hydroperoxide oxidoreductase (rxn07199), EC 1.11.1.15
   2 RSH + ROOH ⇌ H2O + ROH + R-S-S-R  (cytosol)

148. G3POA_BS (rxn05269), EC 2.3.1.15
   Glycerol-3-phosphate + 0.1 Palmitoyl-CoA + 0.03 strcoa + 0.03 Myristoyl-CoA + 0.07 fa11coa + 0.17 fa12coa + 0.01 fa1coa + 0.2 fa3coa + 0.34 fa4coa + 0.05 fa6coa ⇌ CoA + 0.01 1ag3p_BS  (cytosol)

149. glycerol-3-phosphate O-acyltransferase (rxn10410), EC 2.3.1.15
   Glycerol-3-phosphate + 0.1 Palmitoyl-CoA + 0.03 strcoa + 0.03 Myristoyl-CoA + 0.07 Iso-C17:0 CoA + 0.17 Anteiso-C17:0 CoA + 0.01 Iso-C14:0 CoA + 0.2 Iso-C15:0 CoA + 0.34 Anteiso-C15:0 CoA + 0.05 Iso-C16:0 CoA ⇌ CoA + 0.01 1ag3p_BS  (cytosol)

150. glycerol-3-phosphate acyltransferase (C12:0) (rxn08546), EC 2.3.1.15
   Glycerol-3-phosphate + Dodecanoyl-ACP → ACP + 1-dodecanoyl-sn-glycerol 3-phosphate  (cytosol)

151. tetradecanoyl-ACP:[acyl-carrier-protein] transferase (rxn05457), EC 2.3.1.1
   CoA + Myristoyl-ACP ⇌ Myristoyl-CoA + ACP  (cytosol)

152. myristoyl-glycerol-3-phosphate O-acyltransferase (rxn10203), EC 2.3.1.15
   Glycerol-3-phosphate + Myristoyl-CoA → CoA + 1-tetradecanoyl-sn-glycerol 3-phosphate  (cytosol)

153. 1-tetradecanoyl-sn-glycerol 3-phosphate O-acyltransferase (n-C14:0) (rxn08084), EC 2.3.1.51
   Myristoyl-ACP + 1-tetradecanoyl-sn-glycerol 3-phosphate → ACP + 1,2-ditetradecanoyl-sn-glycerol 3-phosphate  (cytosol)

154. 1-tetradec-7-enoyl-sn-glycerol 3-phosphate O-acyltransferase (n-C14:1) (rxn08085), EC 2.3.1.51
   Tetradecenoyl-ACP + 1-tetradec-7-enoyl-sn-glycerol 3-phosphate ⇌ ACP + 1,2-ditetradec-7-enoyl-sn-glycerol 3-phosphate  (cytosol)

155. 1-octadec-7-enoyl-sn-glycerol 3-phosphate O-acyltransferase (n-C18:1) (rxn08089), EC 2.3.1.51
   Octadecenoyl-ACP + 1-octadec-11-enoyl-sn-glycerol 3-phosphate ⇌ ACP + 1,2-dioctadec-11-enoyl-sn-glycerol 3-phosphate  (cytosol)

156. glycerol-3-phosphate acyltransferase (C14:1) (rxn08548), EC 2.3.1.15
   Glycerol-3-phosphate + Tetradecenoyl-ACP ⇌ ACP + 1-tetradec-7-enoyl-sn-glycerol 3-phosphate  (cytosol)

157. glycerol-3-phosphate acyltransferase (C18:1) (rxn08552), EC 2.3.1.15
   Glycerol-3-phosphate + Octadecenoyl-ACP ⇌ ACP + 1-octadec-11-enoyl-sn-glycerol 3-phosphate  (cytosol)

158. Lysophospholipase L1 (2-acylglycerophosphotidate, n-C18:1) (periplasm) (rxn08802), EC 3.1.1.5
   H2O + 1-octadec-11-enoyl-sn-glycerol 3-phosphate → H+ + Glycerol-3-phosphate + octadecenoate  (cytosol)